Carbohydrate metabolism > plastidial glycolysis > phosphoglycerate kinase
Spirodela polyrhiza, MapMan bin assignment (MapMan store resource 545)

Identifier: 3.12.5
Parent bin: Carbohydrate metabolism > plastidial glycolysis

Genes assigned to this bin (1):
- spipo13g0052200
